Markers of kidney cell lineage
Mus musculus pathway, WikiPathways WP5236
This pathway was inferred from Homo sapiens pathway WP5236.gpml (WP5236_r139737) with a 98.0% conversion rate.
Classified as: kidney interstitial fibroblast; parietal epithelial cell; regulatory pathway; CAKUT; kidney cell; progenitor cell; mesangial cell; pericyte cell; glomerular visceral epithelial cell

This pathway contains a timely and spatially differentiated map of cell markers for kidney development. These are relevant to study the congenital anomalies of kidney and urinary tract (CAKUT) disorders.

Interactions (the order is not curated; it follows the arrows of the diagram):
1. Gdnf stimulates [Development of ureteric collection system]
2. Gdnf -> [GDNF/RET signaling axis]
3. intermediate mesoderm -> Metanephric mesenchyme
4. intermediate mesoderm -> stromal progenitors (PMID 34553766)
5. intermediate mesoderm -> PeriWolffian mesenchyme
6. Metanephric mesenchyme -> Ground state NPC
7. Ground state NPC -> NPC
8. NPC -> Primed NPC
9. Primed NPC -> Pretubular aggregate
10. Pretubular aggregate -> distal
11. Pretubular aggregate -> proximal
12. distal -> distal
13. distal -> intermediate
14. distal -> distal segment
15. distal segment -> DCT; CNT
16. intermediate -> Henle's loop
17. Henle's loop -> CTAL; MTAL; ATL; DTL2; DTL1
18. proximal -> proximal
19. proximal -> intermediate
20. proximal -> proximal segment
21. proximal -> parietal epithelial cells (Bowman's capsule)
22. proximal -> visceral epithelial cells (podocytes)
23. proximal segment -> S3; S2; S1
24. parietal epithelial cells (Bowman's capsule) -> parietal epithelial cells (Bowman's capsule)
25. visceral epithelial cells (podocytes) -> visceral epithelial cells (podocytes)
26. stromal progenitors -> integration into kidney
27. stromal progenitors -> pericytes
28. stromal progenitors -> Renin positive cell
29. integration into kidney => stromal progenitors within kidney
30. stromal progenitors within kidney -> EPO producing cells (PMID 27088801)
31. stromal progenitors within kidney -> Peripheral stroma
32. stromal progenitors within kidney -> pericytes (PMID 22034642)
33. stromal progenitors within kidney -> Vascular progenitors within kidney
34. Peripheral stroma -> Renal capsule
35. Peripheral stroma -> Cortical stroma
36. Peripheral stroma -> Medullary stroma
37. Vascular progenitors within kidney -> Angioblasts
38. Angioblasts -> Blood vessels
39. PeriWolffian mesenchyme -> Ureter smooth muscle
40. PeriWolffian mesenchyme -> Ureter mesenchyme
41. PeriWolffian mesenchyme -> pericytes
42. paraxial mesoderm -> stromal progenitors (Pathway in chicken; PMID 19272374)
43. lateral mesoderm -> mesenchyme around aorta
44. mesenchyme around aorta -> Vascular progenitors within kidney (PMID 16942767)
45. mesenchyme around aorta -> Blood vessels (PMID 28607473, 30758286)

Also drawn, without a connecting line: Notch2; Kctd1; Hnf1b; Pax2; Ap2b1; Jag1; Cited1; Emx2; Wnt4; Osr1; Fgf8; Wt1; Hnf4a; Bmp7; Lhx1; Vsx2; Hnf1a; Notch1; Tlx1; Six2; Six1; Foxd1; Eya1; Rspo1; Rspo3; Smad1; Smad5; Nphs1; Nphs2; EGLN1; Egln2; Egln3; Sfrp1; Tbx18; Pbx1; Aldh1a2; Ntn1; Sall1; Fat4; Fgf7; Bmp4; Dcn; Tcf21; Tnc; Pdgfrb; Wnt5a; Acta2; Axin2; Dact1; Des; Tshz3; Nt5e; Epo; Kit; Kdr; Ren1; Pecam1

Genes and proteins (58): Rspo1, Rspo3, Ren1, Pecam1, Fgf8, Kit, Nphs2, Kctd1, Foxd1, Kdr, Notch1, Hnf1a, Eya1, Bmp7, Pdgfrb, Axin2, Pbx1, Acta2, Tbx18, Osr1, Hnf4a, Emx2, Cited1, Jag1, Smad1, Ap2b1, Notch2, Sall1, Wnt4, Epo, Tshz3, Gdnf, Hnf1b, Wt1, Egln1, Tcf21, Dact1, Des, Sfrp1, Fgf7, Vsx2, Wnt5a, Lhx1, Six1, Nt5e, Six2, Pax2, Nphs1, Smad5, Aldh1a2, Tlx1, Egln2, Egln3, Bmp4, Tnc, Fat4, Ntn1, Dcn

Linked pathways: Development of ureteric collection system; GDNF/RET signaling axis
Diagram labels: TIME; Development stage; engaged progenitors; elongated S-shaped; progenitors; S-shaped; mature nephron; renal vesicle; comma- shaped; connecting tubule; distal tubule; Henle's loop; Nephron; Proximal tubule; Glomerulus; differentiated stromal cells; juxtaglomerular location; capsule cells; Stroma; mesangial cells; interstitial fibroblasts; Blood vessels
Notes on components:
- Epo: Erythropoietin
- Nt5e: membrane-bound enzyme ecto-50-nucleotidase (50NT)
- Osr1: Confirmed in mouse yet
- Aldh1a2: also known as RALDH2
- Vsx2: alternative name HOX10
- Tlx1: alternative name HOX11
Literature for components:
- Pecam1: PMID 30758286
- Kit: PMID 16942767
- Kdr: PMID 16942767
- Foxd1: PMID 15634693
- Axin2: PMID 23685333
- Pbx1: PMID 12591246
- Osr1: PMID 18835385
- Cited1: PMID 17615577, 18061157
- Tbx18: PMID 23685333
- Tshz3: PMID 39420202
- Foxd1: PMID 8666231
- EGLN1: PMID 27088801
- Dact1: PMID 36066768
- Sfrp1: PMID 11287180, 15634693
- Six2: PMID 18682239
- Aldh1a2: PMID 15634693
- Six2: PMID 18835385
- Foxd1: PMID 18835385
- Cited1: PMID 17615577
- Vsx2: PMID 21858105
- Tlx1: PMID 21858105
- Egln2: PMID 27088801
- Egln3: PMID 27088801
References:
- Kobayashi A et al. (2008) Six2 defines and regulates a multipotent self-renewing nephron progenitor population throughout mammalian kidney development. Cell Stem Cell. PMID 18682239
- Guillaume R et al. (2009) Paraxial mesoderm contributes stromal cells to the developing kidney. Dev Biol. PMID 19272374
- Schnabel CA et al. (2003) Pbx1 regulates nephrogenesis and ureteric branching in the developing kidney. Dev Biol. PMID 12591246
- Schmidt-Ott KM et al. (2006) c-kit delineates a distinct domain of progenitors in the developing kidney. Dev Biol. PMID 16942767
- Brunskill EW et al. (2011) Genes that confer the identity of the renin cell. J Am Soc Nephrol. PMID 22034642
- Christians A et al. (2023) Heterozygous variants in the DVL2 interaction region of DACT1 cause CAKUT and features of Townes-Brocks syndrome 2. Hum Genet. PMID 36066768
- Mugford JW et al. (2008) Osr1 expression demarcates a multi-potent population of intermediate mesoderm that undergoes progressive restriction to an Osr1-dependent nephron progenitor compartment within the mammalian kidney. Dev Biol. PMID 18835385
- Munro DAD et al. (2019) Macrophages restrict the nephrogenic field and promote endothelial connections during kidney development. Elife. PMID 30758286
- Kesdiren E et al. (2024) Heterozygous variants in the teashirt zinc finger homeobox 3 (TSHZ3) gene in human congenital anomalies of the kidney and urinary tract. Eur J Hum Genet. PMID 39420202
- Yallowitz AR et al. (2011) Hox10 genes function in kidney development in the differentiation and integration of the cortical stroma. PLoS One. PMID 21858105
- Boyle S et al. (2008) Fate mapping using Cited1-CreERT2 mice demonstrates that the cap mesenchyme contains self-renewing progenitor cells and gives rise exclusively to nephronic epithelia. Dev Biol. PMID 18061157
- Wilson SB et al. (2021) The origin and role of the renal stroma. Development. PMID 34553766
- Yoshino K et al. (2001) Secreted Frizzled-related proteins can regulate metanephric development. Mech Dev. PMID 11287180
- Hatini V et al. (1996) Essential role of stromal mesenchyme in kidney morphogenesis revealed by targeted disruption of Winged Helix transcription factor BF-2. Genes Dev. PMID 8666231
- Levinson RS et al. (2005) Foxd1-dependent signals control cellularity in the renal capsule, a structure required for normal renal development. Development. PMID 15634693
- Bohnenpoll T et al. (2013) Tbx18 expression demarcates multipotent precursor populations in the developing urogenital system but is exclusively required within the ureteric mesenchymal lineage to suppress a renal stromal fate. Dev Biol. PMID 23685333
- Boyle S et al. (2007) Cited1 and Cited2 are differentially expressed in the developing kidney but are not required for nephrogenesis. Dev Dyn. PMID 17615577
- Kobayashi H et al. (2016) Distinct subpopulations of FOXD1 stroma-derived cells regulate renal erythropoietin. J Clin Invest. PMID 27088801
- Munro DAD et al. (2017) Cycles of vascular plexus formation within the nephrogenic zone of the developing mouse kidney. Sci Rep. PMID 28607473